A KEGG organism pathway
Organism: Pyrococcus furiosus DSM 3638 (Prokaryotes > Archaea > Methanobacteriota > Pyrococcus)
Derived from the reference map by orthology, which does not show that the pathway is active here.

## Reactions
3-Oxohexanoyl-CoA <=> Butanoyl-CoA + Acetyl-CoA. Acetyl-CoA + Butanoyl-CoA <=> CoA + 3-Oxohexanoyl-CoA (R01177, EC 2.3.1.9). Catalysed by acetyl-CoA C-acetyltransferase: PF0973.
Acetoacetyl-CoA <=> Acetyl-CoA. 2 Acetyl-CoA <=> CoA + Acetoacetyl-CoA (R00238, EC 2.3.1.9). Catalysed by acetyl-CoA C-acetyltransferase: PF0973.
Primary alcohol <=> Aldehyde. Primary alcohol + NAD+ <=> Aldehyde + NADH + H+ (R00623, EC 1.1.1.1). Catalysed by alcohol dehydrogenase: PF0075.
Oxidized rubredoxin => Reduced rubredoxin. 2 Reduced rubredoxin + NAD+ + H+ <=> 2 Oxidized rubredoxin + NADH (R02000, EC 1.18.1.4). Catalysed by rubredoxin---NAD(P)+ reductase: PF1197.
Reduced rubredoxin <=> Oxidized rubredoxin. 2 Reduced rubredoxin + NADP+ + H+ <=> 2 Oxidized rubredoxin + NADPH (R02002, EC 1.18.1.4). Catalysed by rubredoxin---NAD(P)+ reductase: PF1197.

This pathway is Fatty acid degradation - Pyrococcus furiosus DSM 3638.
KEGG pathway pfu00071
Class: Metabolism > Lipid metabolism
